Organism: Oryza alta
Source: MapMan bin assignment (PLAZA 5.0)

Genes assigned to this bin (9):
GWHGAZTO073036, GWHGAZTO080068, GWHGAZTO061236, GWHGAZTO021425, GWHGAZTO071187, GWHGAZTO019518, GWHGAZTO030390, GWHGAZTO096392, GWHGAZTO008888

MapMan bin: Cell wall organisation > cutin and suberin > cutin polyester biosynthesis > cutin synthase (CD)
Identifier: 21.9.5.2
Parent bin: Cell wall organisation > cutin and suberin > cutin polyester biosynthesis
